# Methane metabolism - Fusobacterium periodonticum
KEGG pathway fpei00680
Organism: Fusobacterium periodonticum (Prokaryotes > Bacteria > Fusobacteriota > Fusobacterium)
Derived from the reference map by orthology, which does not show that the pathway is active here.
Class: Metabolism > Energy metabolism

Reactions:
2-Phospho-D-glycerate <=> Phosphoenolpyruvate. 2-Phospho-D-glycerate <=> Phosphoenolpyruvate + H2O (R00658, EC 4.2.1.11). Catalysed by enolase 1/2/3: C4N17_10230.
Acetate <=> Acetyl phosphate. ATP + Acetate <=> ADP + Acetyl phosphate (R00315, EC 2.7.2.1). Catalysed by acetate kinase: C4N17_05695.
Acetyl phosphate <=> Acetyl-CoA. Acetyl-CoA + Orthophosphate <=> CoA + Acetyl phosphate (R00230, EC 2.3.1.8). Catalysed by phosphate acetyltransferase: pta (C4N17_05685).
Glycerone phosphate <=> D-Fructose 1,6-bisphosphate. D-Fructose 1,6-bisphosphate <=> Glycerone phosphate + D-Glyceraldehyde 3-phosphate (R01068, EC 4.1.2.13). Catalysed by fructose-bisphosphate aldolase, class I: C4N17_01975.
D-Fructose 1,6-bisphosphate => D-Fructose 6-phosphate. D-Fructose 1,6-bisphosphate + H2O <=> D-Fructose 6-phosphate + Orthophosphate (R00762, EC 3.1.3.11). Catalysed by fructose-1,6-bisphosphatase II: glpX (C4N17_04555); fructose-1,6-bisphosphatase III: C4N17_00760.
D-Fructose 6-phosphate => D-Fructose 1,6-bisphosphate. ATP + D-Fructose 6-phosphate <=> ADP + D-Fructose 1,6-bisphosphate (R00756, EC 2.7.1.11). Catalysed by 6-phosphofructokinase 1: pfkA (C4N17_02260).
2-Phospho-D-glycerate <=> 3-Phospho-D-glycerate (R01518, EC 5.4.2.11). Catalysed by 2,3-bisphosphoglycerate-dependent phosphoglycerate mutase: C4N17_03230.
